Pathway: Flagellar assembly - Martelella sp. AD-3
KEGG pathway maad02040
Organism: Martelella sp. AD-3 (Prokaryotes > Bacteria > Alphaproteobacteria > Martelella)
Derived from the reference map by orthology, which does not show that the pathway is active here.
Class: Cellular Processes > Cell motility

Genes
* AZF01_14725: hypothetical protein [K02557]
* AZF01_13130: RNA polymerase subunit sigma [K03086]
* AZF01_12750: RNA polymerase factor sigma-54 [K03092]
